Carbon fixation pathways in prokaryotes - Thauera humireducens Piv1
KEGG pathway thau00720
Organism: Thauera humireducens Piv1 (Prokaryotes > Bacteria > Betaproteobacteria > Thauera)
Genes are placed on KEGG's reference pathway by orthology. The organism may not use every step.
Class: Metabolism > Energy metabolism

Carbon fixation is an important pathway for autotrophs living in various environments. Plants and cyanobacteria fix CO2 as organic compounds using solar energy mainly by the reductive pentose phosphate cycle (also called Calvin cycle, Calvin-Benson cycle, or Calvin-Benson-Bassham cycle). There are, at least, five additional carbon fixation pathways known to exist in autotrophic bacteria and archaea, which differ in reducing compounds, energy source, and oxygen sensitivity of enzymes. (i) The reductive citric acid cycle (Arnon-Buchanan cycle) is found in microaerophiles and anaerobes, such as green sulfur bacteria. In one complete turn of this cycle, four molecules of CO2 are fixed by the enzymes that are sensitive to oxygen, resulting in the production of one molecule of oxaloacetate, which is itself an intermediate of the cycle. (ii) The reductive acetyl-CoA pathway (Wood-Ljungdahl pathway) is found in strictly anaerobic bacteria and archaea (Proteobacteria, Planctomycetes, Spirochaetes, and Euryarchaeota), some of which are methane-forming. A bifunctional enzyme, carbon monoxide dehydrogenase/acetyl-CoA synthase, catalyzes the reactions from CO2 to CO and from CO2 to a methyl group, and then to generate acetyl-CoA. (iii) The 3-hydroxypropionate bicycle is found in some green non-sulphur bacteria of the family Chloroflexaceae. In one complete turn of this bicycle, three molecules of bicarbonate are converted into one molecule of pyruvate. In addition, this bicycle provides the secondary benefit of useful intermediates for biosynthesis: acetyl-CoA, glyoxylate, and succinyl-CoA. (iv) The hydroxypropionate-hydroxybutyrate cycle is found in aerobic Crenarchaeota, Acidianus, Metallosphaera, and Sulfolobales. Some of the intermediates and the carboxylation reactions are the same as in the 3-hydroxypropionate bicycle. One complete turn of this cycle generates two molecules of acetyl-CoA, one of which is reutilized in the the cycle and the other is removed for cell material biosynthesis. (v) The dicarboxylate-hydroxybutyrate cycle was named after its intermediates: succinate (a kind of dicarboxylate) and hydroxybutyrate. This cycle has been found only in Ignicoccus hospitals, a strictly anaerobic hyperthermophilic archaea. Recent genome study suggests that this cycle may exist in Desulfurococcales (to which Ignicoccus belongs) and Thermoproteales (a taxon close to the origin of archaea). The first half of the cycle, from acetyl-CoA to succinate-CoA, corresponds to the reductive citric acid cycle and the latter half of the cycle, from succinate-CoA to two molecules of acetyl-CoA, corresponds to the hydroxypropionate-hydroxybutyrate cycle.

## Phosphate acetyltransferase-acetate kinase pathway, acetyl-CoA => acetate (module M00579, complete in this genome)
(1) Acetyl-CoA <=> Acetyl phosphate. Acetyl-CoA + Orthophosphate <=> CoA + Acetyl phosphate (R00230, EC 2.3.1.8). Catalysed by phosphate acetyltransferase: C4PIVTH_0703.
(2) Acetyl phosphate <=> Acetate. ATP + Acetate <=> ADP + Acetyl phosphate (R00315, EC 2.7.2.1). Catalysed by acetate kinase: ackA (C4PIVTH_0704).

## Reductive citrate cycle (Arnon-Buchanan cycle) (module M00173, partly present)
(1) Acetyl-CoA => Pyruvate. Reaction R01196 or R10866. No gene is listed for this step.
(2) Pyruvate => Phosphoenolpyruvate. ATP + Pyruvate + H2O <=> AMP + Phosphoenolpyruvate + Orthophosphate (R00199, EC 2.7.9.2). Catalysed by pyruvate, water dikinase: ppsA (C4PIVTH_3458).
(3) Phosphoenolpyruvate => Oxaloacetate. Orthophosphate + Oxaloacetate <=> H2O + Phosphoenolpyruvate + CO2 (R00345, EC 4.1.1.31). Catalysed by phosphoenolpyruvate carboxylase: ppc (C4PIVTH_2295).
(4) Oxaloacetate => (S)-Malate. (S)-Malate + NAD+ <=> Oxaloacetate + NADH + H+ (R00342, EC 1.1.1.37). Catalysed by malate dehydrogenase: mdh (C4PIVTH_3337).
(5) (S)-Malate <=> Fumarate. (S)-Malate <=> Fumarate + H2O (R01082, EC 4.2.1.2). Catalysed by fumarate hydratase, class I: C4PIVTH_3459.
(6) Fumarate <=> Succinate. Quinone + Succinate <=> Hydroquinone + Fumarate (R02164, EC 1.3.5.1). Catalysed by succinate dehydrogenase flavoprotein subunit: sdhA (C4PIVTH_3341); succinate dehydrogenase iron-sulfur subunit: sdhB (C4PIVTH_2900), sdhB (C4PIVTH_3342); succinate dehydrogenase cytochrome b subunit: C4PIVTH_2898, sdhC (C4PIVTH_3339); succinate dehydrogenase membrane anchor subunit: C4PIVTH_2899, sdhD (C4PIVTH_3340).
(7) Succinate => Succinyl-CoA. ATP + Succinate + CoA <=> ADP + Orthophosphate + Succinyl-CoA (R00405, EC 6.2.1.5). Catalysed by succinyl-CoA synthetase alpha subunit: sucD (C4PIVTH_0579); succinyl-CoA synthetase beta subunit: sucC (C4PIVTH_0580).
(8) Succinyl-CoA => 2-Oxoglutarate. Reaction R01197. No gene is listed for this step.
(9) 2-Oxoglutarate => Isocitrate. Isocitrate + NADP+ <=> 2-Oxoglutarate + CO2 + NADPH + H+ (R00267, EC 1.1.1.42). Catalysed by isocitrate dehydrogenase: icd (C4PIVTH_1301).
(10) Isocitrate => cis-Aconitate. Isocitrate <=> cis-Aconitate + H2O (R01900, EC 4.2.1.3). Catalysed by aconitate hydratase 2 / 2-methylisocitrate dehydratase: acnB (C4PIVTH_3323).
(11) cis-Aconitate => Citrate. Citrate <=> cis-Aconitate + H2O (R01325, EC 4.2.1.3). Catalysed by aconitate hydratase 2 / 2-methylisocitrate dehydratase: acnB.
(12) Citrate => (3S)-Citryl-CoA. Reaction R01322. No gene is listed for this step.
(13) (3S)-Citryl-CoA => Oxaloacetate + Acetyl-CoA. Reaction R00354. No gene is listed for this step.

## Further reactions
Acetyl-CoA => Malonyl-CoA. ATP + Acetyl-CoA + HCO3- <=> ADP + Orthophosphate + Malonyl-CoA (R00742, EC 6.4.1.2). Catalysed by acetyl-CoA carboxylase, biotin carboxylase subunit: accC (C4PIVTH_0522); acetyl-CoA carboxylase carboxyl transferase subunit alpha: accA (C4PIVTH_0449); acetyl-CoA carboxylase carboxyl transferase subunit beta: accD (C4PIVTH_0173); acetyl-CoA carboxylase biotin carboxyl carrier protein: accB (C4PIVTH_0521).
(R)-Methylmalonyl-CoA <=> Succinyl-CoA (R00833, EC 5.4.99.2). Catalysed by methylmalonyl-CoA mutase: scpA (C4PIVTH_1947).
Acetoacetyl-CoA => Acetyl-CoA. 2 Acetyl-CoA <=> CoA + Acetoacetyl-CoA (R00238, EC 2.3.1.9). Catalysed by acetyl-CoA C-acetyltransferase: pcaF (C4PIVTH_0751), atoB (C4PIVTH_0889), bktB (C4PIVTH_3454).
CO2 => CO. CO + H2O + 2 Oxidized ferredoxin <=> CO2 + 2 Reduced ferredoxin + 2 H+ (R07157, EC 1.2.7.4). Catalysed by anaerobic carbon-monoxide dehydrogenase iron sulfur subunit: C4PIVTH_2477.
10-Formyltetrahydrofolate => 5,10-Methenyltetrahydrofolate. 5,10-Methenyltetrahydrofolate + H2O <=> 10-Formyltetrahydrofolate + H+ (R01655, EC 3.5.4.9). Catalysed by methylenetetrahydrofolate dehydrogenase (NADP+) / methenyltetrahydrofolate cyclohydrolase: folD (C4PIVTH_0022).
5,10-Methenyltetrahydrofolate => 5,10-Methylenetetrahydrofolate. 5,10-Methylenetetrahydrofolate + NADP+ <=> 5,10-Methenyltetrahydrofolate + NADPH (R01220, EC 1.5.1.5). Catalysed by methylenetetrahydrofolate dehydrogenase (NADP+) / methenyltetrahydrofolate cyclohydrolase: folD.
5,10-Methylenetetrahydrofolate => 5-Methyltetrahydrofolate. 5-Methyltetrahydrofolate + NAD+ <=> 5,10-Methylenetetrahydrofolate + NADH + H+ (R07168, EC 1.5.1.54). Catalysed by methylenetetrahydrofolate reductase (NADH): metF (C4PIVTH_1550).
Acetate => Acetyl-CoA. ATP + Acetate + CoA <=> AMP + Diphosphate + Acetyl-CoA (R00235, EC 6.2.1.1). Catalysed by acetyl-CoA synthetase: C4PIVTH_0398, C4PIVTH_0417, acs (C4PIVTH_3460), C4PIVTH_4364.

## Modules complete in this genome
Phosphate acetyltransferase-acetate kinase pathway, acetyl-CoA => acetate (M00579)
